Organism: Amborella trichopoda
Source: MapMan bin assignment (PLAZA 5.0)

Genes assigned to this bin (1):
- ATR0069G039

MapMan bin: Lipid metabolism > fatty acid biosynthesis > plastidial fatty acid synthase (ptFAS) system > elongation of exogenous fatty acid chains > medium-chain acyl-ACP synthetase
Identifier: 5.1.4.6.1
Parent bin: Lipid metabolism > fatty acid biosynthesis > plastidial fatty acid synthase (ptFAS) system > elongation of exogenous fatty acid chains
